Organism: Lepisosteus oculatus. Proteins placed by automatic annotation (unreviewed entries).

Sub-pathway: dTMP from thymine
Step 1 of 2: thymidine phosphorylase (EC 2.4.2.4); pyrimidine-nucleoside phosphorylase (EC 2.4.2.2). Genes: ENSLOCG00000016772.1 (W5NJC2)
  thymidine + phosphate = 2-deoxy-alpha-D-ribose 1-phosphate + thymine [RHEA:16037]

Pathway: dTMP biosynthesis via salvage pathway (pyrimidine metabolism) in Lepisosteus oculatus.
